MapMan bin: Cell cycle organisation > mitosis and meiosis > meiotic recombination > meiotic crossover > RTR Holliday junction dissolution complex > non-catalytic component RMI1
Species: Cucumis sativus L.
Database: MapMan bin assignment (PLAZA 5.0)
Identifier: 13.3.5.5.3.3
Parent bin: Cell cycle organisation > mitosis and meiosis > meiotic recombination > meiotic crossover > RTR Holliday junction dissolution complex

Genes assigned to this bin (1):
- CsaV3_1G000400
